Lipoic acid metabolism - Streptomyces pluripotens
KEGG pathway splu00785
Organism: Streptomyces pluripotens (Prokaryotes > Bacteria > Actinomycetota > Streptomyces)
The steps and any description are KEGG's general ones. This genome's genes are matched to them by orthology.
Class: Metabolism > Metabolism of cofactors and vitamins

Pyruvate oxidation, pyruvate => acetyl-CoA (module M00307, complete in this genome)
Step 1: Pyruvate + Thiamin diphosphate => 2-(alpha-Hydroxyethyl)thiamine diphosphate. Pyruvate + Thiamin diphosphate <=> 2-(alpha-Hydroxyethyl)thiamine diphosphate + CO2 (R00014, EC 1.2.4.1). Catalysed by pyruvate dehydrogenase E1 component subunit alpha: LK06_000420; pyruvate dehydrogenase E1 component subunit beta: LK06_000425; pyruvate dehydrogenase E1 component: LK06_007795, LK06_008780.
Step 2: 2-(alpha-Hydroxyethyl)thiamine diphosphate + Enzyme N6-(lipoyl)lysine <=> [Dihydrolipoyllysine-residue acetyltransferase] S-acetyldihydrolipoyllysine + Thiamin diphosphate (R03270, EC 1.2.4.1). Catalysed by pyruvate dehydrogenase E1 component subunit alpha: LK06_000420; pyruvate dehydrogenase E1 component subunit beta: LK06_000425; pyruvate dehydrogenase E1 component: LK06_007795, LK06_008780.
Step 3: [Dihydrolipoyllysine-residue acetyltransferase] S-acetyldihydrolipoyllysine => Acetyl-CoA + Enzyme N6-(dihydrolipoyl)lysine. Acetyl-CoA + Enzyme N6-(dihydrolipoyl)lysine <=> CoA + [Dihydrolipoyllysine-residue acetyltransferase] S-acetyldihydrolipoyllysine (R02569, EC 2.3.1.12). Catalysed by pyruvate dehydrogenase E2 component (dihydrolipoyllysine-residue acetyltransferase): LK06_000430, LK06_007785.
  Alternative to steps 1-3: Pyruvate => Acetyl-CoA. Pyruvate + CoA + NAD+ <=> Acetyl-CoA + CO2 + NADH + H+ (R00209, EC 1.2.1.104). Catalysed by pyruvate dehydrogenase E1 component subunit alpha: LK06_000420; pyruvate dehydrogenase E1 component subunit beta: LK06_000425; pyruvate dehydrogenase E1 component: LK06_007795, LK06_008780; dihydrolipoyl dehydrogenase: LK06_007780; pyruvate dehydrogenase E2 component (dihydrolipoyllysine-residue acetyltransferase): LK06_000430, LK06_007785.
Step 4: Enzyme N6-(dihydrolipoyl)lysine <=> Enzyme N6-(lipoyl)lysine. Enzyme N6-(dihydrolipoyl)lysine + NAD+ <=> Enzyme N6-(lipoyl)lysine + NADH + H+ (R07618, EC 1.8.1.4). Catalysed by dihydrolipoyl dehydrogenase: LK06_007780.

Lipoic acid biosynthesis, plants and bacteria, octanoyl-ACP => dihydrolipoyl-E2/H (module M00881, complete in this genome)
Step 1: Octanoyl-[acp] => [Lipoyl-carrier protein E2]-N6-octanoyl-L-lysine. Octanoyl-[acp] + Lipoyl-carrier protein E2 <=> [Lipoyl-carrier protein E2]-N6-octanoyl-L-lysine + Acyl-carrier protein (R12427, EC 2.3.1.181). Catalysed by lipoyl(octanoyl) transferase: LK06_007845.
Step 2: [Lipoyl-carrier protein E2]-N6-octanoyl-L-lysine => Enzyme N6-(dihydrolipoyl)lysine. [Lipoyl-carrier protein E2]-N6-octanoyl-L-lysine + [Fe-S] cluster scaffold protein carrying a [4Fe-4S]2+ cluster + 2 S-Adenosyl-L-methionine + 2 Reduced [2Fe-2S] ferredoxin + 8 H+ <=> Enzyme N6-(dihydrolipoyl)lysine + [Fe-S] cluster scaffold protein + 2 Hydrogen sulfide + 4 Fe2+ + 2 L-Methionine + 2 5'-Deoxyadenosine + 2 Oxidized [2Fe-2S] ferredoxin (R12423, EC 2.8.1.8). Catalysed by lipoyl synthase: LK06_007850.
Step 3: From the substrate of step 1: Octanoyl-[acp] => [Glycine cleavage system H]-N6-octanoyl-L-lysine. Octanoyl-[acp] + Glycine cleavage system H <=> [Glycine cleavage system H]-N6-octanoyl-L-lysine + Acyl-carrier protein (R12428, EC 2.3.1.181). Catalysed by lipoyl(octanoyl) transferase: LK06_007845.
Step 4: [Glycine cleavage system H]-N6-octanoyl-L-lysine => Dihydrolipoylprotein. [Glycine cleavage system H]-N6-octanoyl-L-lysine + [Fe-S] cluster scaffold protein carrying a [4Fe-4S]2+ cluster + 2 S-Adenosyl-L-methionine + 2 Reduced [2Fe-2S] ferredoxin + 8 H+ <=> Dihydrolipoylprotein + [Fe-S] cluster scaffold protein + 2 Hydrogen sulfide + 4 Fe2+ + 2 L-Methionine + 2 5'-Deoxyadenosine + 2 Oxidized [2Fe-2S] ferredoxin (R12424, EC 2.8.1.8). Catalysed by lipoyl synthase: LK06_007850.

Glycine cleavage system (module M00621, complete in this genome)
Step 1: Glycine + Lipoylprotein <=> [Protein]-S8-aminomethyldihydrolipoyllysine + CO2 (R03425, EC 1.4.4.2). Catalysed by glycine cleavage system P protein (glycine dehydrogenase): LK06_003615.
Step 2: [Protein]-S8-aminomethyldihydrolipoyllysine + Tetrahydrofolate <=> Dihydrolipoylprotein + 5,10-Methylenetetrahydrofolate + Ammonia (R04125, EC 2.1.2.10). Catalysed by glycine cleavage system T protein (aminomethyltransferase): LK06_023670.
Step 3: Dihydrolipoylprotein <=> Lipoylprotein. Dihydrolipoylprotein + NAD+ <=> Lipoylprotein + NADH + H+ (R03815, EC 1.8.1.4). Catalysed by dihydrolipoyl dehydrogenase: LK06_007780.
Step 4: From the substrate of step 2: Glycine + Tetrahydrofolate => Ammonia + 5,10-Methylenetetrahydrofolate. Glycine + Tetrahydrofolate + NAD+ <=> 5,10-Methylenetetrahydrofolate + Ammonia + CO2 + NADH + H+ (R01221, EC 1.4.1.27). Catalysed by glycine cleavage system P protein (glycine dehydrogenase): LK06_003615; dihydrolipoyl dehydrogenase: LK06_007780; glycine cleavage system T protein (aminomethyltransferase): LK06_023670; glycine cleavage system H protein: LK06_023665.

Further reactions
  Links Enzyme N6-(dihydrolipoyl)lysine + 2-Methylpropanoyl-CoA and [Dihydrolipoyllysine-residue (2-methylpropanoyl)transferase] S-(2-methylpropanoyl)dihydrolipoyllysine. 2-Methylpropanoyl-CoA + Enzyme N6-(dihydrolipoyl)lysine <=> CoA + [Dihydrolipoyllysine-residue (2-methylpropanoyl)transferase] S-(2-methylpropanoyl)dihydrolipoyllysine (R02662, EC 2.3.1.168). Catalysed by 2-oxoisovalerate dehydrogenase E2 component (dihydrolipoyl transacylase): LK06_015335, LK06_015400.
  Links Enzyme N6-(dihydrolipoyl)lysine + (S)-2-Methylbutanoyl-CoA and [Dihydrolipoyllysine-residue (2-methylpropanoyl)transferase] S-(2-methylbutanoyl)dihydrolipoyllysine. (S)-2-Methylbutanoyl-CoA + Enzyme N6-(dihydrolipoyl)lysine <=> CoA + [Dihydrolipoyllysine-residue (2-methylpropanoyl)transferase] S-(2-methylbutanoyl)dihydrolipoyllysine (R03174, EC 2.3.1.168). Catalysed by 2-oxoisovalerate dehydrogenase E2 component (dihydrolipoyl transacylase): LK06_015335, LK06_015400.
  Links Enzyme N6-(dihydrolipoyl)lysine + 3-Methylbutanoyl-CoA and [Dihydrolipoyllysine-residue (2-methylpropanoyl)transferase] S-(3-methylbutanoyl)dihydrolipoyllysine. 3-Methylbutanoyl-CoA + Enzyme N6-(dihydrolipoyl)lysine <=> CoA + [Dihydrolipoyllysine-residue (2-methylpropanoyl)transferase] S-(3-methylbutanoyl)dihydrolipoyllysine (R04097, EC 2.3.1.168). Catalysed by 2-oxoisovalerate dehydrogenase E2 component (dihydrolipoyl transacylase): LK06_015335, LK06_015400.
  2-Oxoglutarate + Thiamin diphosphate => 3-Carboxy-1-hydroxypropyl-ThPP. 2-Oxoglutarate + Thiamin diphosphate <=> 3-Carboxy-1-hydroxypropyl-ThPP + CO2 (R00621, EC 1.2.4.2). Catalysed by multifunctional 2-oxoglutarate metabolism enzyme: LK06_022575.
  3-Carboxy-1-hydroxypropyl-ThPP + Enzyme N6-(lipoyl)lysine <=> [Dihydrolipoyllysine-residue succinyltransferase] S-succinyldihydrolipoyllysine + Thiamin diphosphate (R03316, EC 1.2.4.2). Catalysed by multifunctional 2-oxoglutarate metabolism enzyme: LK06_022575.
  Links Thiamin diphosphate + 3-Methyl-2-oxobutanoic acid and 2-Methyl-1-hydroxypropyl-ThPP. 3-Methyl-2-oxobutanoic acid + Thiamin diphosphate <=> 2-Methyl-1-hydroxypropyl-ThPP + CO2 (R07599, EC 1.2.4.4). Catalysed by 2-oxoisovalerate dehydrogenase E1 component subunit alpha: LK06_015410, LK06_015345; 2-oxoisovalerate dehydrogenase E1 component subunit beta: LK06_015340, LK06_015405.
  Links 2-Methyl-1-hydroxypropyl-ThPP + Enzyme N6-(lipoyl)lysine and Thiamin diphosphate + [Dihydrolipoyllysine-residue (2-methylpropanoyl)transferase] S-(2-methylpropanoyl)dihydrolipoyllysine. 2-Methyl-1-hydroxypropyl-ThPP + Enzyme N6-(lipoyl)lysine <=> [Dihydrolipoyllysine-residue (2-methylpropanoyl)transferase] S-(2-methylpropanoyl)dihydrolipoyllysine + Thiamin diphosphate (R07600, EC 1.2.4.4). Catalysed by 2-oxoisovalerate dehydrogenase E1 component subunit alpha: LK06_015410, LK06_015345; 2-oxoisovalerate dehydrogenase E1 component subunit beta: LK06_015340, LK06_015405.
  Links Thiamin diphosphate + 4-Methyl-2-oxopentanoate and 3-Methyl-1-hydroxybutyl-ThPP. 4-Methyl-2-oxopentanoate + Thiamin diphosphate <=> 3-Methyl-1-hydroxybutyl-ThPP + CO2 (R07601, EC 1.2.4.4). Catalysed by 2-oxoisovalerate dehydrogenase E1 component subunit alpha: LK06_015410, LK06_015345; 2-oxoisovalerate dehydrogenase E1 component subunit beta: LK06_015340, LK06_015405.
  Links 3-Methyl-1-hydroxybutyl-ThPP + Enzyme N6-(lipoyl)lysine and Thiamin diphosphate + [Dihydrolipoyllysine-residue (2-methylpropanoyl)transferase] S-(3-methylbutanoyl)dihydrolipoyllysine. 3-Methyl-1-hydroxybutyl-ThPP + Enzyme N6-(lipoyl)lysine <=> [Dihydrolipoyllysine-residue (2-methylpropanoyl)transferase] S-(3-methylbutanoyl)dihydrolipoyllysine + Thiamin diphosphate (R07602, EC 1.2.4.4). Catalysed by 2-oxoisovalerate dehydrogenase E1 component subunit alpha: LK06_015410, LK06_015345; 2-oxoisovalerate dehydrogenase E1 component subunit beta: LK06_015340, LK06_015405.
  Links Thiamin diphosphate + (S)-3-Methyl-2-oxopentanoic acid and 2-Methyl-1-hydroxybutyl-ThPP. (S)-3-Methyl-2-oxopentanoic acid + Thiamin diphosphate <=> 2-Methyl-1-hydroxybutyl-ThPP + CO2 (R07603, EC 1.2.4.4). Catalysed by 2-oxoisovalerate dehydrogenase E1 component subunit alpha: LK06_015410, LK06_015345; 2-oxoisovalerate dehydrogenase E1 component subunit beta: LK06_015340, LK06_015405.
  Links 2-Methyl-1-hydroxybutyl-ThPP + Enzyme N6-(lipoyl)lysine and Thiamin diphosphate + [Dihydrolipoyllysine-residue (2-methylpropanoyl)transferase] S-(2-methylbutanoyl)dihydrolipoyllysine. 2-Methyl-1-hydroxybutyl-ThPP + Enzyme N6-(lipoyl)lysine <=> [Dihydrolipoyllysine-residue (2-methylpropanoyl)transferase] S-(2-methylbutanoyl)dihydrolipoyllysine + Thiamin diphosphate (R07604, EC 1.2.4.4). Catalysed by 2-oxoisovalerate dehydrogenase E1 component subunit alpha: LK06_015410, LK06_015345; 2-oxoisovalerate dehydrogenase E1 component subunit beta: LK06_015340, LK06_015405.
  [Dihydrolipoyllysine-residue succinyltransferase] S-succinyldihydrolipoyllysine => Succinyl-CoA + Enzyme N6-(dihydrolipoyl)lysine. Succinyl-CoA + Enzyme N6-(dihydrolipoyl)lysine <=> CoA + [Dihydrolipoyllysine-residue succinyltransferase] S-succinyldihydrolipoyllysine (R02570, EC 2.3.1.61). Catalysed by multifunctional 2-oxoglutarate metabolism enzyme: LK06_022575.

Compounds on the reference map, across all species
CO2; Ammonia; Pyruvate; Acetyl-CoA; 2-Oxoglutarate; Glycine; Thiamin diphosphate; Succinyl-CoA; Tetrahydrofolate; 3-Methyl-2-oxobutanoic acid; 5,10-Methylenetetrahydrofolate; 4-Methyl-2-oxopentanoate; 2-Oxoadipate; Glutaryl-CoA; 2-Methylpropanoyl-CoA; (S)-3-Methyl-2-oxopentanoic acid; [Protein]-S8-aminomethyldihydrolipoyllysine; Octanoyl-CoA; Lipoylprotein; Dihydrolipoate; 3-Methylbutanoyl-CoA; Dihydrolipoylprotein; 2-(alpha-Hydroxyethyl)thiamine diphosphate; 3-Carboxy-1-hydroxypropyl-ThPP; Octanoyl-[acp]; [Dihydrolipoyllysine-residue succinyltransferase] S-glutaryldihydrolipoyllysine; Octanoic acid; Enzyme N6-(lipoyl)lysine; Enzyme N6-(dihydrolipoyl)lysine; 3-Methyl-1-hydroxybutyl-ThPP; [Dihydrolipoyllysine-residue (2-methylpropanoyl)transferase] S-(3-methylbutanoyl)dihydrolipoyllysine; 2-Methyl-1-hydroxypropyl-ThPP; [Dihydrolipoyllysine-residue (2-methylpropanoyl)transferase] S-(2-methylpropanoyl)dihydrolipoyllysine; 2-Methyl-1-hydroxybutyl-ThPP; [Dihydrolipoyllysine-residue (2-methylpropanoyl)transferase] S-(2-methylbutanoyl)dihydrolipoyllysine; (S)-2-Methylbutanoyl-CoA; Lipoyl-AMP; (R)-Lipoate; [Dihydrolipoyllysine-residue succinyltransferase] S-succinyldihydrolipoyllysine; [Dihydrolipoyllysine-residue acetyltransferase] S-acetyldihydrolipoyllysine; [Glycine cleavage system H]-N6-octanoyl-L-lysine; [Lipoyl-carrier protein E2]-N6-octanoyl-L-lysine; Dihydrolipoyl-AMP; 4-Carboxy-1-hydroxybutyryl-ThPP

Modules complete in this genome
  Glycine cleavage system (M00621)
  Pyruvate oxidation, pyruvate => acetyl-CoA (M00307)
  Lipoic acid biosynthesis, plants and bacteria, octanoyl-ACP => dihydrolipoyl-E2/H (M00881)

Related pathways
  Citrate cycle (TCA cycle); Fatty acid biosynthesis; Glycine, serine and threonine metabolism; Valine, leucine and isoleucine degradation; Lysine degradation; Pyruvate metabolism
